Biosynthesis of unsaturated fatty acids - Cupriavidus nantongensis
KEGG pathway cnan01040
Organism: Cupriavidus nantongensis (Prokaryotes > Bacteria > Betaproteobacteria > Cupriavidus)
Projected from a reference pathway through KEGG orthologs, so not all of it need apply to this organism.
Class: Metabolism > Lipid metabolism

## Reactions
  Palmitoyl-CoA => Hexadecanoic acid. Palmitoyl-CoA + H2O <=> CoA + Hexadecanoic acid (R01274, EC 3.1.2.2, 3.1.2.-). Catalysed by acyl-CoA thioesterase I: A2G96_10655; acyl-CoA thioesterase: A2G96_03435.
  Stearoyl-CoA => Oleoyl-CoA. Stearoyl-CoA + 2 Ferrocytochrome b5 + Oxygen + 2 H+ <=> Oleoyl-CoA + 2 Ferricytochrome b5 + 2 H2O (R02222, EC 1.14.19.1). Catalysed by stearoyl-CoA desaturase (Delta-9 desaturase): A2G96_19050.
  Palmitoyl-CoA => Palmitoleoyl-CoA. Palmitoyl-CoA + 2 Ferrocytochrome b5 + Oxygen + 2 H+ <=> Palmitoleoyl-CoA + 2 Ferricytochrome b5 + 2 H2O (R12173, EC 1.14.19.1). Catalysed by stearoyl-CoA desaturase (Delta-9 desaturase): A2G96_19050.
